Organism: Cajanus cajan
Source: PlantRegMap
Method: promoter motif matches that lie in conserved elements or pass the FunTFBS conservation filter

Targets with a functional binding site (FunTFBS) (12):
C.cajan_22005, C.cajan_09734, C.cajan_02243, C.cajan_14675, C.cajan_09583, C.cajan_23970, C.cajan_30992, C.cajan_07121, C.cajan_01344, C.cajan_31958, C.cajan_07483, C.cajan_16372

Targets with a motif in a conserved element (29):
C.cajan_05787, C.cajan_11788, C.cajan_32092, C.cajan_42782, C.cajan_28143, C.cajan_34793, C.cajan_36950, C.cajan_44260, C.cajan_07142, C.cajan_03653, C.cajan_33687, C.cajan_34382, C.cajan_34642, C.cajan_41106, C.cajan_27254, C.cajan_34601, C.cajan_29732, C.cajan_23231, C.cajan_31009, C.cajan_16697, C.cajan_10244, C.cajan_18456, C.cajan_33545, C.cajan_08946, C.cajan_23814,
C.cajan_05622, C.cajan_07606, C.cajan_12544, C.cajan_31651

Regulon: C.cajan_43701 targets
